Putrescine degradation in Buttiauxella noackiae ATCC 51607

Class: Amine and polyamine degradation. Proteins placed by automatic annotation (unreviewed entries).

Sub-pathway: 4-aminobutanal from putrescine (transaminase route)
Step 1 of 1: diamine transaminase (EC 2.6.1.29); putrescine--2-oxoglutarate transaminase (EC 2.6.1.82). Genes: patA (M979_2946, A0A1B7HKC0)
  an alkane-alpha,omega-diamine + 2-oxoglutarate = an omega-aminoaldehyde + L-glutamate [RHEA:18217]
  putrescine + 2-oxoglutarate = 1-pyrroline + L-glutamate + H2O [RHEA:12268]
  cadaverine + 2-oxoglutarate = 5-aminopentanal + L-glutamate [RHEA:61624]

Sub-pathway: 4-aminobutanoate from 4-aminobutanal
Step 1 of 1: aminobutyraldehyde dehydrogenase (EC 1.2.1.19). Genes: patD (M979_1340, A0A1B7HUV0)
  4-aminobutanal + NAD(+) + H2O = 4-aminobutanoate + NADH + 2 H(+) [RHEA:19105]
  5-aminopentanal + NAD(+) + H2O = 5-aminopentanoate + NADH + 2 H(+) [RHEA:61632]
